L-threonine biosynthesis in Photobacterium malacitanum

Class: Amino-acid biosynthesis. Proteins placed by automatic annotation (unreviewed entries).

Sub-pathway: L-threonine from L-aspartate
Step 1 of 5: aspartate kinase (EC 2.7.2.4). Genes: lysC_1 (PMAL9190_02454, A0A1Y6MLE4), lysC_2 (PMAL9190_02675, A0A1Y6MM08)
  L-aspartate + ATP = 4-phospho-L-aspartate + ADP [RHEA:23776]
Step 1 of 5: aspartate kinase (EC 2.7.2.4); homoserine dehydrogenase (EC 1.1.1.3). Genes: metL (PMAL9190_02730, A0A1Y6MK38), thrA (PMAL9190_02933, A0A1Y6ML74)
  L-aspartate + ATP = 4-phospho-L-aspartate + ADP [RHEA:23776]
  L-homoserine + NAD(+) = L-aspartate 4-semialdehyde + NADH + H(+) [RHEA:15757]
  L-homoserine + NADP(+) = L-aspartate 4-semialdehyde + NADPH + H(+) [RHEA:15761]
Step 2 of 5: aspartate-semialdehyde dehydrogenase (EC 1.2.1.11). Genes: asd1 (PMAL9190_02092, A0A1Y6MGZ4), asd2 (PMAL9190_02009, A0A1Y6MIN4)
  L-aspartate 4-semialdehyde + phosphate + NADP(+) = 4-phospho-L-aspartate + NADPH + H(+) [RHEA:24284]
Step 4 of 5: homoserine kinase (EC 2.7.1.39). Genes: thrB (PMAL9190_02934, A0A1Y6MNB1)
  L-homoserine + ATP = O-phospho-L-homoserine + ADP + H(+) [RHEA:13985]
Step 5 of 5: threonine synthase (EC 4.2.3.1). Genes: thrC (PMAL9190_02935, A0A1Y6MNC8)
  O-phospho-L-homoserine + H2O = L-threonine + phosphate [RHEA:10840]
